Organism: Solanum lycopersicum
Source: MapMan bin assignment (MapMan store resource 539)

Genes assigned to this bin (3):
- LOC101245157 (probable isoaspartyl peptidase/L-asparaginase 2)
- LOC101261903 (isoaspartyl peptidase/L-asparaginase 1)
- Solyc06g069400

MapMan bin: Amino acid metabolism > aspartate group amino acid biosynthesis > asparagine > L-asparaginase
Identifier: 4.2.1.2
Parent bin: Amino acid metabolism > aspartate group amino acid biosynthesis > asparagine
